L-proline degradation into L-glutamate in Acromyrmex insinuator

Class: Amino-acid degradation. Proteins placed by automatic annotation (unreviewed entries).

Sub-pathway: L-glutamate from L-proline
Step 2 of 2: L-glutamate gamma-semialdehyde dehydrogenase (EC 1.2.1.88). Genes: Aldh4a1 (G6Z75_0010410, A0A836EVC4)
  L-glutamate 5-semialdehyde + NAD(+) + H2O = L-glutamate + NADH + 2 H(+) [RHEA:30235]
